Organism: Vidua chalybeata. Proteins placed by automatic annotation (unreviewed entries).

Sub-pathway: IMP from hypoxanthine
Step 1 of 1: hypoxanthine phosphoribosyltransferase (EC 2.4.2.8). Genes: Prtfdc1 (VIDCHA_R14746, A0A851KF44)
  IMP + diphosphate = hypoxanthine + 5-phospho-alpha-D-ribose 1-diphosphate [RHEA:17973]
Step 1 of 1: hypoxanthine phosphoribosyltransferase (EC 2.4.2.8). Genes: Hprt1_0 (VIDCHA_R00063, A0A851K758)
  IMP + diphosphate = hypoxanthine + 5-phospho-alpha-D-ribose 1-diphosphate [RHEA:17973]
  GMP + diphosphate = guanine + 5-phospho-alpha-D-ribose 1-diphosphate [RHEA:25424]

Not placed at a step:
Other members. Genes: Ampd1 (VIDCHA_R00935, A0A851K9C2), Ampd2_0 (VIDCHA_R03929, A0A851L0S7)

Pathway: IMP biosynthesis via salvage pathway (purine metabolism) in Vidua chalybeata.
